# Mycolic acid biosynthesis - Aequorivita marisscotiae
KEGG pathway aequ00074
Organism: Aequorivita marisscotiae (Prokaryotes > Bacteria > Bacteroidota > Aequorivita)
Genes are placed on KEGG's reference pathway by orthology. The organism may not use every step.
Only part of this genome's gene assignments is listed here.
Class: Metabolism > Lipid metabolism

[Reactions]
  Malonyl-CoA + Acyl-carrier protein => Malonyl-[acyl-carrier protein]. Malonyl-CoA + Acyl-carrier protein <=> CoA + Malonyl-[acyl-carrier protein] (R01626, EC 2.3.1.39). Catalysed by [acyl-carrier-protein] S-malonyltransferase: fabD (QCQ61_02825).
